A KEGG organism pathway
Organism: Paraburkholderia largidicola (Prokaryotes > Bacteria > Betaproteobacteria > Paraburkholderia)
The steps and any description are KEGG's general ones. This genome's genes are matched to them by orthology.
Only part of this genome's gene assignments is listed here.

[Reaction sequence 1]
(1) Pimeloyl-[acyl-carrier protein] => 8-Amino-7-oxononanoate. Pimeloyl-[acyl-carrier protein] + L-Alanine <=> 8-Amino-7-oxononanoate + Acyl-carrier protein + CO2 (R10124, EC 2.3.1.47). Catalysed by 8-amino-7-oxononanoate synthase: bioF (PPGU16_02240).
(2) New starting compound: Pimeloyl-CoA => 8-Amino-7-oxononanoate. Pimeloyl-CoA + L-Alanine <=> 8-Amino-7-oxononanoate + CoA + CO2 (R03210, EC 2.3.1.47). Catalysed by 8-amino-7-oxononanoate synthase: bioF.
(3) 8-Amino-7-oxononanoate => 7,8-Diaminononanoate. S-Adenosyl-L-methionine + 8-Amino-7-oxononanoate <=> S-Adenosyl-4-methylthio-2-oxobutanoate + 7,8-Diaminononanoate (R03231, EC 2.6.1.62). Catalysed by adenosylmethionine---8-amino-7-oxononanoate aminotransferase: bioA (PPGU16_02250).
(4) 7,8-Diaminononanoate => Dethiobiotin. ATP + 7,8-Diaminononanoate + CO2 <=> ADP + Orthophosphate + Dethiobiotin (R03182, EC 6.3.3.3). Catalysed by dethiobiotin synthetase: bioD (PPGU16_02230).
(5) Dethiobiotin => Biotin. Dethiobiotin + Sulfur donor + 2 S-Adenosyl-L-methionine + 2 e- + 2 H+ <=> Biotin + 2 L-Methionine + 2 5'-Deoxyadenosine (R01078, EC 2.8.1.6). Catalysed by biotin synthase: bioB (PPGU16_02220).

[Reaction sequence 2 (genes listed for only part of it)]
(1) Malonyl-[acyl-carrier protein] => Malonyl-[acp] methyl ester. S-Adenosyl-L-methionine + Malonyl-[acyl-carrier protein] <=> S-Adenosyl-L-homocysteine + Malonyl-[acp] methyl ester (R09543, EC 2.1.1.197). Catalysed by malonyl-CoA O-methyltransferase: bioC (PPGU16_03070).
(2) Malonyl-[acp] methyl ester => 3-Ketoglutaryl-[acp] methyl ester. Malonyl-[acp] methyl ester + Malonyl-[acyl-carrier protein] <=> 3-Ketoglutaryl-[acp] methyl ester + CO2 + Acyl-carrier protein (R10115, EC 2.3.1.179). Catalysed by 3-oxoacyl-[acyl-carrier-protein] synthase II: fabF_1 (PPGU16_07690), fabF_2 (PPGU16_09070).
(3) 3-Ketoglutaryl-[acp] methyl ester => 3-Hydroxyglutaryl-[acp] methyl ester. 3-Ketoglutaryl-[acp] methyl ester + NADPH + H+ <=> 3-Hydroxyglutaryl-[acp] methyl ester + NADP+ (R10116, EC 1.1.1.100). Catalysed by 3-oxoacyl-[acyl-carrier protein] reductase: PPGU16_03750, fabG_3 (PPGU16_09050), PPGU16_61660, PPGU16_66520.
(4) 3-Hydroxyglutaryl-[acp] methyl ester => Enoylglutaryl-[acp] methyl ester. 3-Hydroxyglutaryl-[acp] methyl ester <=> Enoylglutaryl-[acp] methyl ester + H2O (R10117, EC 4.2.1.59). Catalysed by 3-hydroxyacyl-[acyl-carrier-protein] dehydratase: fabZ (PPGU16_12830).
(5) Enoylglutaryl-[acp] methyl ester => Glutaryl-[acp] methyl ester. Enoylglutaryl-[acp] methyl ester + NADPH + H+ <=> Glutaryl-[acp] methyl ester + NADP+ (R10118, EC 1.3.1.10). Catalysed by enoyl-[acyl-carrier protein] reductase I: fabI_1 (PPGU16_12230), fabI_2 (PPGU16_54060).
(6) Glutaryl-[acp] methyl ester => 3-Ketopimeloyl-[acp] methyl ester. Glutaryl-[acp] methyl ester + Malonyl-[acyl-carrier protein] <=> 3-Ketopimeloyl-[acp] methyl ester + CO2 + Acyl-carrier protein (R10119, EC 2.3.1.179). Catalysed by 3-oxoacyl-[acyl-carrier-protein] synthase II: fabF_1, fabF_2.
(7) 3-Ketopimeloyl-[acp] methyl ester => 3-Hydroxypimeloyl-[acp] methyl ester. 3-Ketopimeloyl-[acp] methyl ester + NADPH + H+ <=> 3-Hydroxypimeloyl-[acp] methyl ester + NADP+ (R10120, EC 1.1.1.100). Catalysed by 3-oxoacyl-[acyl-carrier protein] reductase: PPGU16_03750, fabG_3, PPGU16_61660, PPGU16_66520.
(8) 3-Hydroxypimeloyl-[acp] methyl ester => Enoylpimeloyl-[acp] methyl ester. 3-Hydroxypimeloyl-[acp] methyl ester <=> Enoylpimeloyl-[acp] methyl ester + H2O (R10121, EC 4.2.1.59). Catalysed by 3-hydroxyacyl-[acyl-carrier-protein] dehydratase: fabZ.
(9) Enoylpimeloyl-[acp] methyl ester => Pimeloyl-[acyl-carrier protein] methyl ester. Enoylpimeloyl-[acp] methyl ester + NADPH + H+ <=> Pimeloyl-[acyl-carrier protein] methyl ester + NADP+ (R10122, EC 1.3.1.10). Catalysed by enoyl-[acyl-carrier protein] reductase I: fabI_1, fabI_2.
(10) Pimeloyl-[acyl-carrier protein] methyl ester => Pimeloyl-[acyl-carrier protein]. Reaction R09725.

[Further reactions]
  8-Amino-7-(carboxyamino)nonanoate => Dethiobiotin. 8-Amino-7-(carboxyamino)nonanoate + ATP <=> Dethiobiotin + ADP + Orthophosphate (R12934, EC 6.3.3.3). Catalysed by dethiobiotin synthetase: bioD.

Name of this pathway: Biotin metabolism - Paraburkholderia largidicola
KEGG pathway plad00780
Class: Metabolism > Metabolism of cofactors and vitamins

[Modules complete in this genome]
  Biotin biosynthesis, pimeloyl-ACP/CoA => biotin (M00123)
